DNA damage response
Tarenaya hassleriana, MapMan bin assignment (PLAZA 5.0)

Identifier: 14
Child terms with annotated genes: DNA damage response > DNA damage sensing and signalling (11); DNA damage response > DNA-protein crosslink (DPC) repair (2); DNA damage response > DNA repair polymerase activities (7); DNA damage response > homologous recombination repair (HR) (31); DNA damage response > nonhomologous end-joining (NHEJ) repair (7); DNA damage response > base excision repair (BER) (13); DNA damage response > nucleotide excision repair (NER) (31); DNA damage response > mismatch repair (MMR) (5); DNA damage response > interstrand crosslink (ICL) repair (2); DNA damage response > photoreactivation (2)

DNA damage response > DNA damage sensing and signalling (11):
- THA.LOC104798334
- THA.LOC104798454
- THA.LOC104800232
- THA.LOC104801756
- THA.LOC104810225
- THA.LOC104813680
- THA.LOC104818016
- THA.LOC104818218
- THA.LOC104818713
- THA.LOC104821963
- THA.LOC104824750

DNA damage response > DNA-protein crosslink (DPC) repair (2):
THA.LOC104810286, THA.LOC104821036

DNA damage response > DNA repair polymerase activities (7):
THA.LOC104803441, THA.LOC104808124, THA.LOC104812918, THA.LOC104812921, THA.LOC104816736, THA.LOC104818599, THA.LOC104823729

DNA damage response > homologous recombination repair (HR) (31):
THA.LOC104812654, THA.LOC104817627, THA.LOC104809190, THA.LOC104816914, THA.LOC104815758, THA.LOC104818575, THA.LOC104802360, THA.LOC104801137, THA.LOC104799054, THA.LOC104810458, THA.LOC104820929, THA.LOC104813917, THA.LOC104813315, THA.LOC104801564, THA.LOC109117177, THA.LOC104819098, THA.LOC104812497, THA.LOC104800640, THA.LOC104803734, THA.LOC104798414, THA.LOC104806470, THA.LOC104818093, THA.LOC104800579, THA.LOC104800033, THA.LOC104812328,
THA.LOC104821764, THA.LOC104816179, THA.LOC104815070, THA.LOC104798645, THA.LOC104818453, THA.LOC104826172

DNA damage response > nonhomologous end-joining (NHEJ) repair (7):
THA.LOC104799546, THA.LOC104804799, THA.LOC104817247, THA.LOC104808600, THA.LOC104812308, THA.LOC104805591, THA.LOC104817773

DNA damage response > base excision repair (BER) (13):
THA.LOC104827388 THA.LOC104818014 THA.LOC104800213 THA.LOC104816669 THA.LOC104820417 THA.LOC104822566 THA.LOC104816454 THA.LOC104818763 THA.LOC104809936 THA.LOC104821499 THA.LOC104800577 THA.LOC104803289 THA.LOC104808206

DNA damage response > nucleotide excision repair (NER) (31):
- THA.LOC104804044
- THA.LOC104815683
- THA.LOC104809439
- THA.LOC104809941
- THA.LOC104827442
- THA.LOC104812376
- THA.LOC104818706
- THA.LOC104814912
- THA.LOC104821257
- THA.LOC104804493
- THA.LOC104817891
- THA.LOC104814462
- THA.LOC104814737
- THA.LOC104826783
- THA.LOC104817364
- THA.LOC104799270
- THA.LOC104810356
- THA.LOC104807928
- THA.LOC104810946
- THA.LOC104799269
- THA.LOC104806819
- THA.LOC104822578
- THA.LOC104825294
- THA.LOC104827188
- THA.LOC104813910
- THA.LOC104820089
- THA.LOC104819845
- THA.LOC104801004
- THA.LOC104821717
- THA.LOC104814190
- THA.LOC104825999

DNA damage response > mismatch repair (MMR) (5):
THA.LOC104811986, THA.LOC104801271, THA.LOC104804581, THA.LOC104825941, THA.LOC104820406

DNA damage response > interstrand crosslink (ICL) repair (2):
THA.LOC104811474 THA.LOC104825658

DNA damage response > photoreactivation (2):
- THA.LOC104809442
- THA.LOC104818045
